Organism: Populus trichocarpa
Source: PlantGSEA

Genes (2):
Potri.016G062900 Potri.006G197600

Gene set: KEGG_HOMOGENTISATE_SOLANESYLTRANSFERASE
homogentisate solanesyltransferase
